One subsystem of EMBL GEMs Tessaracoccus oleiagri CGMCC 1 9159, a genome-scale metabolic model of Tessaracoccus oleiagri CGMCC 1 9159: 15 reactions and 13 genes.
The model file names no subsystems; reactions are grouped by the subsystem or pathway that their identifiers have in BiGG, VMH, KEGG or MetaCyc, so a group may be only a fragment of its pathway.

1. Acetolactate synthase, EC 2.2.1.6
   H+ + 2 Pyruvate => (S)-2-Acetolactate + CO2  (cytosol)
   Genes: WP_093251575.1 and WP_093251577.1

2. Ketol-acid reductoisomerase (2,3-dihydroxy-3-methylbutanoate), EC 1.1.1.86
   (R)-2,3-Dihydroxy-3-methylbutanoate + Nicotinamide adenine dinucleotide phosphate <=> (S)-2-Acetolactate + H+ + Nicotinamide adenine dinucleotide phosphate - reduced  (cytosol)
   Genes: WP_093251580.1

3. Dihydroxy-acid dehydratase (2,3-dihydroxy-3-methylbutanoate), EC 4.2.1.9
   (R)-2,3-Dihydroxy-3-methylbutanoate => 3-Methyl-2-oxobutanoate + H2O  (cytosol)
   Genes: WP_093248495.1 or WP_093251468.1 or WP_093251754.1

4. 2-isopropylmalate synthase, EC 2.3.3.13
   3-Methyl-2-oxobutanoate + Acetyl-CoA + H2O => 3-Carboxy-3-hydroxy-4-methylpentanoate + Coenzyme A + H+  (cytosol)
   Genes: WP_093251599.1 or WP_093252306.1

5. 2-isopropylmalate hydratase, EC 4.2.1.33
   2-Isopropylmaleate + H2O <=> 3-Carboxy-3-hydroxy-4-methylpentanoate  (cytosol)
   Genes: WP_093251610.1 and WP_093251612.1

6. Valine transaminase, EC 2.6.1.6
   2-Oxoglutarate + L-Valine <=> 3-Methyl-2-oxobutanoate + L-Glutamate  (cytosol)
   Genes: WP_093248868.1

7. Isoleucine transaminase, EC 2.6.1.42
   2-Oxoglutarate + L-Isoleucine <=> (S)-3-Methyl-2-oxopentanoate + L-Glutamate  (cytosol)
   Genes: WP_093248868.1

8. Leucine transaminase, EC 2.6.1.67
   2-Oxoglutarate + L-Leucine <=> 4-Methyl-2-oxopentanoate + L-Glutamate  (cytosol)
   Genes: WP_093248868.1

9. 3-isopropylmalate dehydrogenase, EC 1.1.1.85
   3-Carboxy-2-hydroxy-4-methylpentanoate + Nicotinamide adenine dinucleotide => 3-Carboxy-4-methyl-2-oxopentanoate + H+ + Nicotinamide adenine dinucleotide - reduced  (cytosol)
   Genes: WP_093251597.1

10. 2-Oxo-4-methyl-3-carboxypentanoate decarboxylation, EC 1.1.1.85
   3-Carboxy-4-methyl-2-oxopentanoate + H+ => 4-Methyl-2-oxopentanoate + CO2  (cytosol)
   Genes: none (spontaneous)

11. 3-isopropylmalate dehydratase, EC 4.2.1.33
   3-Carboxy-2-hydroxy-4-methylpentanoate <=> 2-Isopropylmaleate + H2O  (cytosol)
   Genes: WP_093251610.1 and WP_093251612.1

12. L-threonine deaminase, EC 4.3.1.19
   L-Threonine => 2-Oxobutanoate + Ammonium  (cytosol)
   Genes: WP_093250415.1

13. 2-aceto-2-hydroxybutanoate synthase, EC 2.2.1.6
   2-Oxobutanoate + H+ + Pyruvate => (S)-2-Aceto-2-hydroxybutanoate + CO2  (cytosol)

14. Ketol-acid reductoisomerase (2-Acetolactate), EC 1.1.1.86
   (S)-2-Aceto-2-hydroxybutanoate + H+ + Nicotinamide adenine dinucleotide phosphate - reduced <=> (R)-2,3-Dihydroxy-3-methylpentanoate + Nicotinamide adenine dinucleotide phosphate  (cytosol)
   Genes: WP_093251580.1

15. Dihydroxy-acid dehydratase (2,3-dihydroxy-3-methylpentanoate), EC 4.2.1.9
   (R)-2,3-Dihydroxy-3-methylpentanoate => (S)-3-Methyl-2-oxopentanoate + H2O  (cytosol)
   Genes: WP_093248495.1 or WP_093251754.1

Genes: WP_093251575.1, WP_093251577.1, WP_093248495.1, WP_093251468.1, WP_093251754.1, WP_093248868.1, WP_093251597.1, WP_093251610.1, WP_093251612.1, WP_093251599.1, WP_093252306.1, WP_093251580.1, WP_093250415.1

Subsystem: Valine, leucine, and isoleucine metabolism